Organism: Variovorax paradoxus. Proteins placed by automatic annotation (unreviewed entries).

Sub-pathway: menaquinol from 1,4-dihydroxy-2-naphthoate
Step 2 of 2: demethylmenaquinone methyltransferase (EC 2.1.1.163); 2-methoxy-6-polyprenyl-1,4-benzoquinol methylase (EC 2.1.1.201). Genes: ubiE6 (VPARA_59380, A0A0H2LWV9), ubiE4 (VPARA_35200, A0A0H2MDZ9)
  a 2-demethylmenaquinol + S-adenosyl-L-methionine = a menaquinol + S-adenosyl-L-homocysteine + H(+) [RHEA:42640]
  a 2-methoxy-6-(all-trans-polyprenyl)benzene-1,4-diol + S-adenosyl-L-methionine = a 5-methoxy-2-methyl-3-(all-trans-polyprenyl)benzene-1,4-diol + S-adenosyl-L-homocysteine + H(+) [RHEA:28286]

Pathway: menaquinone biosynthesis (quinol/quinone metabolism) in Variovorax paradoxus.
